Organism: Arabidopsis lyrata
Source: PlantRegMap
Method: promoter motif matches that lie in conserved elements or pass the FunTFBS conservation filter

Targets with a functional binding site (FunTFBS) (112):
495242, 936713, 927967, 931421, 487723, 929326, 927728, 495779, 489952, 473414, 481536, 482458, 488629, 935524, 934352, 912406, 472486, 487142, 943180, 481105, 903132, 920943, 908546, 494013, 497165,
483541, 910369, 928456, 476456, 495358, 951352, 923194, 320107, 491875, 924017, 478976, 342640, 478211, 483546, 483908, 354228, 898141, 939797, 339407, 925510, 488133, 342085, 340580, 944602, 353606,
477481, 920616, 478125, 484797, 938922, 471743, 944925, 945321, 936538, 482399, 478776, 340623, 935358, 472794, 479762, 328817, 478777, 917950, 478021, 485698, 927706, 941827, 921778, 311240, 359033,
935722, 898142, 951840, 908303, 485484, 481556, 321210, 487601, 322709, 496743, 933703, 350029, 480719, 474862, 933400, 487915, 478009, 906645, 898140, 476839, 484824, 483034, 943656, 328280, 487916,
939348, 887645, 330954, 477674, 913663, 482731, 904298, 483109, 898329, 474246, 483786, 477445

Targets with a motif in a conserved element (391):
480640, 901732, 904610, 478325, 924676, 476691, 477698, 495661, 353057, 914177, 479214, 489351, 332090, 323421, 938261, 496564, 486333, 316028, 493562, 470282, 496184, 479327, 941861, 481142, 471010,
324444, 918906, 491374, 491227, 919352, 492629, 489859, 321074, 494701, 916940, 495134, 951756, 942039, 922978, 474746, 322489, 475957, 485222, 478633, 922597, 491396, 491535, 933327, 486687, 491623,
472728, 927099, 919454, 315497, 476174, 929612, 920337, 473243, 941582, 928664, 314088, 483261, 491728, 321364, 490546, 949038, 917601, 950187, 481065, 941940, 478831, 324222, 951308, 490923, 484728,
475105, 933693, 910654, 471887, 494335, 938381, 489473, 491178, 483106, 477431, 887837, 936103, 491408, 943509, 471381, 913877, 942551, 915315, 485568, 481592, 488300, 476662, 494150, 491351, 934793,
472387, 475599, 491498, 477051, 313253, 495977, 477518, 487870, 473969, 489657, 473061, 490748, 934997, 921768, 920122, 320567, 482480, 493423, 496904, 472326, 482574, 915292, 489516, 333231, 476358,
317478, 490862, 481787, 349233, 933067, 486408, 496617, 492066, 313748, 476404, 482457, 331885, 486119, 493633, 489869, 483104, 936142, 492998, 485075, 951491, 907854, 940546, 948245, 936236, 917547,
477073, 333566, 494196, 904732, 917292, 491097, 494186, 470192, 939349, 938493, 334100, 475952, 489076, 489650, 475997, 480722, 475678, 490275, 319343, 335316, 487299, 913547, 910021, 925530, 944233,
330519, 896764, 476243, 483956, 318569, 906932, 472753, 483787, 492898, 894564, 474915, 892570, 356151, 489354, 491149, 489795, 321672, 489173, 481300, 925508, 490525, 924987, 484196, 948159, 941866,
348782, 485823, 941515, 352825, 945524, 899419, 938260, 481938, 492418, 476509, 944416, 312395, 951554, 488229, 475100, 935081, 938167, 899400, 494053, 493553, 493030, 948887, 951469, 315394, 496878,
476613, 472513, 312752, 951209, 356455, 919783, 494472, 933324, 944876, 318835, 897878, 485799, 912055, 482617, 496307, 484185, 476641, 323716, 490555, 491899, 496538, 477918, 893775, 933809, 475566,
473529, 328285, 943759, 494278, 492641, 494014, 322556, 471868, 487132, 907188, 496603, 315563, 925488, 496027, 482699, 489200, 480611, 480295, 487908, 944342, 480948, 494398, 494796, 890395, 495144,
479022, 951058, 952538, 910452, 327250, 897660, 913292, 934248, 950843, 470378, 483690, 480680, 889064, 479770, 929807, 324005, 485806, 907879, 938956, 490498, 470379, 478161, 495656, 474815, 494908,
926556, 345894, 908956, 935472, 897856, 935089, 905709, 926637, 470606, 484097, 311762, 919235, 318095, 928208, 950020, 471888, 483746, 916891, 485645, 484327, 945842, 484041, 929239, 493108, 488437,
346362, 482866, 339529, 485676, 493200, 950376, 951190, 474494, 485350, 892834, 943992, 483050, 470511, 313692, 493720, 950397, 936240, 345641, 934070, 938494, 930239, 931582, 489614, 482813, 492627,
330245, 485869, 939595, 490443, 345096, 320561, 482182, 482608, 477600, 482173, 315818, 483517, 904738, 342166, 497299, 951243, 485654, 339164, 470563, 325150, 898568, 318152, 470771, 935291, 495420,
940653, 487175, 318360, 483491, 496214, 893569, 475970, 494976, 470469, 892269, 934520, 321055, 932396, 908296, 938915, 495433

Regulon: 474287 targets
